One subsystem of EMBL GEMs Pseudomonas jinjuensis JCM 21621, a genome-scale metabolic model of Pseudomonas jinjuensis JCM 21621: 28 reactions and 65 genes.
The model file names no subsystems; reactions are grouped by the subsystem or pathway that their identifiers have in BiGG, VMH, KEGG or MetaCyc, so a group may be only a fragment of its pathway.

reaction | equation | compartment | EC | gene rule | PMID
ATP synthase (four protons for one ATP) (periplasm) | ADP [cytosol] + Phosphate [cytosol] + 4 H+ [periplasm] -> ATP [cytosol] + 3 H+ [cytosol] + H2O [cytosol] | several | 3.6.3.14 | WP_003457994.1 and WP_084311954.1 and WP_084311955.1 and WP_084311956.1 and WP_084311957.1 and WP_084311958.1 and WP_084311959.1 and WP_084311960.1 | -
Cytochrome oxidase bd (ubiquinol-8: 2 protons) (periplasm) | 2 H+ [cytosol] + 0.5 O2 [cytosol] + Ubiquinol-8 [cytosol] -> H2O [cytosol] + Ubiquinone-8 [cytosol] + 2 H+ [periplasm] | several | - | WP_084312448.1 and WP_084312450.1 | -
Glycerol-3-phosphate dehydrogenase (ubiquinone-8) | Glycerol 3-phosphate + Ubiquinone-8 -> Dihydroxyacetone phosphate + Ubiquinol-8 | cytosol | - | WP_084309998.1 | -
Glucose dehydrogenase (ubiquinone-8 as acceptor) (periplasm) | Ubiquinone-8 [cytosol] + D-Glucose [periplasm] + H2O [periplasm] -> Ubiquinol-8 [cytosol] + D-Gluconate [periplasm] + H+ [periplasm] | several | - | WP_084311973.1 or WP_084312295.1 | -
L-Lactate dehydrogenase (ubiquinone) | L-Lactate + Ubiquinone-8 -> Pyruvate + Ubiquinol-8 | cytosol | 1.1.2.3 | WP_084312595.1 | -
NADH dehydrogenase (ubiquinone-8 & 3 protons) (periplasm) | 4 H+ [cytosol] + Nicotinamide adenine dinucleotide - reduced [cytosol] + Ubiquinone-8 [cytosol] -> Nicotinamide adenine dinucleotide [cytosol] + Ubiquinol-8 [cytosol] + 3 H+ [periplasm] | several | 1.6.5.3 | WP_084311074.1 and WP_084311076.1 and WP_084311078.1 and WP_084311080.1 and WP_084311082.1 and WP_084311083.1 and WP_084311085.1 and WP_084311089.1 and WP_084311091.1 and WP_084311093.1 and WP_084311268.1 and WP_084311269.1 and WP_090416106.1 | -
NADH dehydrogenase (ubiquinone-8 ) | H+ + Nicotinamide adenine dinucleotide - reduced + Ubiquinone-8 -> Nicotinamide adenine dinucleotide + Ubiquinol-8 | cytosol | - | WP_084310647.1 or WP_084313597.1 | -
NADPH Quinone Reductase (Ubiquinone-8) | H+ + Nicotinamide adenine dinucleotide phosphate - reduced + Ubiquinone-8 -> Nicotinamide adenine dinucleotide phosphate + Ubiquinol-8 | cytosol | - | WP_084312009.1 or WP_084314675.1 | -
NAD transhydrogenase | Nicotinamide adenine dinucleotide + Nicotinamide adenine dinucleotide phosphate - reduced -> Nicotinamide adenine dinucleotide - reduced + Nicotinamide adenine dinucleotide phosphate | cytosol | 1.6.1.3 | WP_084314136.1 or (WP_084311442.1 and WP_084311443.1) or (WP_084311442.1 and WP_084311444.1) | -
Nitrate reductase (Ubiquinol-8) | 2 H+ [cytosol] + Nitrate [cytosol] + Ubiquinol-8 [cytosol] -> H2O [cytosol] + Nitrite [cytosol] + Ubiquinone-8 [cytosol] + 2 H+ [extracellular space] | several | - | WP_084309562.1 and WP_084310774.1 and WP_084310776.1 and WP_084310777.1 | -
Nitrite Reductase (NADH) | 5 H+ + 3 Nicotinamide adenine dinucleotide - reduced + Nitrite -> 2 H2O + 3 Nicotinamide adenine dinucleotide + Ammonium | cytosol | 1.7.1.4 | WP_084312243.1 and WP_084312245.1 | -
Nitrate reductase (Ubiquinol-8) (periplasm) | 2 H+ [cytosol] + Nitrate [cytosol] + Ubiquinol-8 [cytosol] -> H2O [cytosol] + Nitrite [cytosol] + Ubiquinone-8 [cytosol] + 2 H+ [periplasm] | several | - | (WP_084309562.1 and WP_084309563.1 and WP_084310774.1 and WP_084310777.1) or (WP_084309562.1 and WP_084310774.1 and WP_084310776.1 and WP_084310777.1) or (WP_084309563.1 and WP_084310774.1 and WP_084310775.1 and WP_084310777.1) | -
Succinate dehydrogenase (irreversible) | Ubiquinone-8 + Succinate -> Fumarate + Ubiquinol-8 | cytosol | - | WP_084311012.1 and WP_084311014.1 and WP_084311015.1 and WP_084311017.1 | -
NAD(P) transhydrogenase | Nicotinamide adenine dinucleotide - reduced [cytosol] + Nicotinamide adenine dinucleotide phosphate [cytosol] + 2 H+ [extracellular space] -> 2 H+ [cytosol] + Nicotinamide adenine dinucleotide [cytosol] + Nicotinamide adenine dinucleotide phosphate - reduced [cytosol] | several | 1.6.1.1 | WP_084311442.1 and WP_084311443.1 | -
NAD(P) transhydrogenase (periplasm) | Nicotinamide adenine dinucleotide - reduced [cytosol] + Nicotinamide adenine dinucleotide phosphate [cytosol] + 2 H+ [periplasm] -> 2 H+ [cytosol] + Nicotinamide adenine dinucleotide [cytosol] + Nicotinamide adenine dinucleotide phosphate - reduced [cytosol] | several | 1.6.1.1 | WP_084311442.1 and WP_084311443.1 | -
Thioredoxin reductase (NADPH) | H+ + Nicotinamide adenine dinucleotide phosphate - reduced + Oxidized thioredoxin -> Nicotinamide adenine dinucleotide phosphate + Reduced thioredoxin | cytosol | 1.8.1.9 | WP_084309665.1 or WP_084311125.1 or WP_084311497.1 or WP_084314269.1 or WP_084314532.1 or (WP_084311125.1 and WP_084313849.1) or (WP_084311125.1 and WP_084314269.1) | -
CYO1b | 0.5 O2 + 2 Ferrocytochrome c C42H53FeN8O6S2 -> H2O + 2 Ferricytochrome c | cytosol | - | (WP_084310241.1 and WP_084310243.1 and WP_084310245.1 and WP_084310494.1) or (WP_084311451.1 and WP_084311452.1 and WP_084311453.1 and WP_084311454.1) | -
CYO1 KT | 2 H+ [cytosol] + Ubiquinol-8 [cytosol] + 2 Ferricytochrome c [cytosol] -> Ubiquinone-8 [cytosol] + 2 H+ [periplasm] + 2 Ferrocytochrome c C42H53FeN8O6S2 [cytosol] | several | - | WP_084309419.1 and WP_084309420.1 and WP_084309421.1 | -
Dimethyl sulfoxide reductase (Demethylmenaquinol 8) | 2-Demethylmenaquinol 8 [cytosol] + Dimethyl sulfoxide [extracellular space] -> 2-Demethylmenaquinone 8 [cytosol] + Dimethyl sulfide [extracellular space] + H2O [extracellular space] | several | - | - | -
Glycerol-3-phosphate dehydrogenase (demethylmenaquinone-8) | 2-Demethylmenaquinone 8 + Glycerol 3-phosphate -> 2-Demethylmenaquinol 8 + Dihydroxyacetone phosphate | cytosol | 1.1.99.5 | WP_084309998.1 | -
NADH dehydrogenase (demethylmenaquinone-8 & 0 protons) | 2-Demethylmenaquinone 8 + H+ + Nicotinamide adenine dinucleotide - reduced -> 2-Demethylmenaquinol 8 + Nicotinamide adenine dinucleotide | cytosol | - | WP_084310647.1 | -
NADPH Quinone Reductase (2-Demethylmenaquinone-8) | 2-Demethylmenaquinone 8 + H+ + Nicotinamide adenine dinucleotide phosphate - reduced -> 2-Demethylmenaquinol 8 + Nicotinamide adenine dinucleotide phosphate | cytosol | - | WP_084312009.1 | -
Glycerol-3-phosphate dehydrogenase (menaquinone-8) | Glycerol 3-phosphate + Menaquinone 8 -> Dihydroxyacetone phosphate + Menaquinol 8 | cytosol | - | WP_084309998.1 | -
Nitrate reductase (Menaquinol-8) | 2 H+ [cytosol] + Menaquinol 8 [cytosol] + Nitrate [cytosol] -> H2O [cytosol] + Menaquinone 8 [cytosol] + Nitrite [cytosol] + 2 H+ [extracellular space] | several | - | WP_084309562.1 and WP_084310774.1 and WP_084310776.1 and WP_084310777.1 | -
L-Lactate dehydrogenase (menaquinone) | L-Lactate + Menaquinone 8 -> Menaquinol 8 + Pyruvate | cytosol | 1.1.2.3 | WP_084312595.1 | -
Nitrate reductase (Menaquinol-8) (periplasm) | 2 H+ [cytosol] + Menaquinol 8 [cytosol] + Nitrate [cytosol] -> H2O [cytosol] + Menaquinone 8 [cytosol] + Nitrite [cytosol] + 2 H+ [periplasm] | several | - | (WP_084309562.1 and WP_084309563.1 and WP_084310774.1 and WP_084310777.1) or (WP_084309562.1 and WP_084310774.1 and WP_084310776.1 and WP_084310777.1) or (WP_084309563.1 and WP_084310774.1 and WP_084310775.1 and WP_084310777.1) | -
NADH dehydrogenase (menaquinone-8 & 0 protons) | H+ + Menaquinone 8 + Nicotinamide adenine dinucleotide - reduced -> Menaquinol 8 + Nicotinamide adenine dinucleotide | cytosol | - | WP_084310647.1 or WP_084311967.1 | -
NADPH Quinone Reductase (Menaquinone-8) | H+ + Menaquinone 8 + Nicotinamide adenine dinucleotide phosphate - reduced -> Menaquinol 8 + Nicotinamide adenine dinucleotide phosphate | cytosol | - | WP_084311967.1 or WP_084312009.1 | -

Genes: WP_003457994.1, WP_084311954.1, WP_084311955.1, WP_084311956.1, WP_084311957.1, WP_084311958.1, WP_084311959.1, WP_084311960.1, WP_084310241.1, WP_084310243.1, WP_084310245.1, WP_084310494.1, WP_084311451.1, WP_084311452.1, WP_084311453.1, WP_084311454.1, WP_084309419.1, WP_084309420.1, WP_084309421.1, WP_084312448.1, WP_084312450.1, WP_084309998.1, WP_084311973.1, WP_084312295.1, WP_084312595.1, WP_084310647.1, WP_084311967.1, WP_084311074.1, WP_084311076.1, WP_084311078.1, WP_084311080.1, WP_084311082.1, WP_084311083.1, WP_084311085.1, WP_084311089.1, WP_084311091.1, WP_084311093.1, WP_084311268.1, WP_084311269.1, WP_090416106.1, WP_084313597.1, WP_084312009.1, WP_084314675.1, WP_084314136.1, WP_084311442.1, WP_084311443.1, WP_084311444.1, WP_084309562.1, WP_084310774.1, WP_084310776.1, WP_084310777.1, WP_084309563.1, WP_084310775.1, WP_084312243.1, WP_084312245.1, WP_084311012.1, WP_084311014.1, WP_084311015.1, WP_084311017.1, WP_084309665.1, WP_084311125.1, WP_084311497.1, WP_084314269.1, WP_084314532.1, WP_084313849.1

Subsystem: Oxidative Phosphorylation